A KEGG organism pathway
Organism: Microvirga thermotolerans (Prokaryotes > Bacteria > Alphaproteobacteria > Microvirga)
Genes are placed on KEGG's reference pathway by orthology. The organism may not use every step.

Reaction sequence 1 (genes listed for only part of it)
(1) Hydroxyproline <=> cis-4-Hydroxy-D-proline (R03296, EC 5.1.1.8). Catalysed by 4-hydroxyproline epimerase: GDR74_01540.
(2) cis-4-Hydroxy-D-proline => 1-Pyrroline-4-hydroxy-2-carboxylate. Reaction R11428. No gene is listed for this step.
(3) 1-Pyrroline-4-hydroxy-2-carboxylate => 2,5-Dioxopentanoate. 1-Pyrroline-4-hydroxy-2-carboxylate + H2O <=> 2,5-Dioxopentanoate + Ammonia (R02280, EC 3.5.4.22). Catalysed by 1-pyrroline-4-hydroxy-2-carboxylate deaminase: GDR74_01545.
(4) 2,5-Dioxopentanoate => 2-Oxoglutarate. Reaction R00264. No gene is listed for this step.

Further reactions
* D-Ornithine <=> 5-Amino-2-oxopentanoic acid. D-Ornithine + 2-Oxo acid <=> 5-Amino-2-oxopentanoic acid + D-Amino acid (R02459, EC 2.6.1.21). Catalysed by D-alanine transaminase: GDR74_14805.
* D-Arginine <=> 5-Guanidino-2-oxopentanoate. D-Arginine + 2-Oxo acid <=> 5-Guanidino-2-oxopentanoate + D-Amino acid (R02924, EC 2.6.1.21). Catalysed by D-alanine transaminase: GDR74_14805.
* L-Alanine <=> D-Alanine (R00401, EC 5.1.1.1). Catalysed by alanine racemase: alr (GDR74_10485).
* D-Alanine <=> Pyruvate. D-Alanine + 2-Oxoglutarate <=> Pyruvate + D-Glutamate (R01148, EC 2.6.1.21). Catalysed by D-alanine transaminase: GDR74_14805.
* D-Alanine => D-Alanyl-D-alanine. ATP + 2 D-Alanine <=> ADP + Orthophosphate + D-Alanyl-D-alanine (R01150, EC 6.3.2.4). Catalysed by D-alanine-D-alanine ligase: GDR74_17070, GDR74_13345.
* D-Alanine <=> Pyruvate. D-Amino acid + Pyruvate <=> 2-Oxo acid + D-Alanine (R01344, EC 2.6.1.21). Catalysed by D-alanine transaminase: GDR74_14805.
* D-Glutamine => D-Glutamate. D-Glutamine + H2O <=> D-Glutamate + Ammonia (R01579, EC 3.5.1.2). Catalysed by phosphoribosylformylglycinamidine synthase subunit PurQ / glutaminase: purQ (GDR74_03470).
* D-Glutamate => UDP-N-acetylmuramoyl-L-alanyl-D-glutamate. ATP + UDP-N-acetylmuramoyl-L-alanine + D-Glutamate <=> ADP + Orthophosphate + UDP-N-acetylmuramoyl-L-alanyl-D-glutamate (R02783, EC 6.3.2.9). Catalysed by UDP-N-acetylmuramoylalanine--D-glutamate ligase: GDR74_13370.
* N-Acetyl-D-glutamate <=> N-Acetyl-L-glutamate (R13097, EC 5.1.1.25). Catalysed by L-Ala-D/L-Glu epimerase / N-acetyl-D-glutamate racemase: GDR74_07880.
* L-Glutamate <=> D-Glutamate (R00260, EC 5.1.1.3). Catalysed by glutamate racemase: GDR74_07045.
* D-Phenylalanine => Phenylpyruvate. D-Phenylalanine + H2O + Quinone <=> Phenylpyruvate + Ammonia + Hydroquinone (R01374, EC 1.4.5.1). Catalysed by D-amino-acid dehydrogenase: GDR74_07405.
* D-Phenylalanine <=> Phenylpyruvate. D-Phenylalanine + 2-Oxoglutarate <=> Phenylpyruvate + D-Glutamate (R01582, EC 2.6.1.21). Catalysed by D-alanine transaminase: GDR74_14805.
* LL-2,6-Diaminoheptanedioate <=> meso-2,6-Diaminoheptanedioate (R02735, EC 5.1.1.7). Catalysed by diaminopimelate epimerase: GDR74_01600, dapF (GDR74_13590).
* meso-2,6-Diaminoheptanedioate => L-Lysine. meso-2,6-Diaminoheptanedioate <=> L-Lysine + CO2 (R00451, EC 4.1.1.20). Catalysed by diaminopimelate decarboxylase: lysA (GDR74_03435).
* D-Lysine => 6-Amino-2-oxohexanoate. D-Lysine + 2-Oxo acid <=> 6-Amino-2-oxohexanoate + D-Amino acid (R02851, EC 2.6.1.21). Catalysed by D-alanine transaminase: GDR74_14805.

This pathway is D-Amino acid metabolism - Microvirga thermotolerans.
KEGG pathway mico00470
Class: Metabolism > Metabolism of other amino acids
